Coenzyme F420 biosynthesis in Nocardiopsis metallicus

Class: Cofactor biosynthesis. Proteins placed by automatic annotation (unreviewed entries).

Member: phosphoenolpyruvate guanylyltransferase (EC 2.7.7.105). Genes: fbiD (HNR07_006438, A0A840WQM9)
  phosphoenolpyruvate + GTP + H(+) = enolpyruvoyl-2-diphospho-5'-guanosine + diphosphate [RHEA:30519]
